Regulon: Bostr.24399s0028 targets
Species: Boechera stricta
Database: PlantRegMap
Method: promoter motif matches that lie in conserved elements or pass the FunTFBS conservation filter

Targets with a functional binding site (FunTFBS) (15):
Bostr.0556s0353 Bostr.10064s0062 Bostr.13671s0007 Bostr.1460s0067 Bostr.19424s0190 Bostr.22252s0200 Bostr.25463s0294 Bostr.25463s0295 Bostr.2618s0020 Bostr.2618s0021 Bostr.2902s0297 Bostr.3640s0079 Bostr.3877s0024 Bostr.7128s0510 Bostr.7867s1028

Targets with a motif in a conserved element (109):
Bostr.0124s0013, Bostr.0124s0014, Bostr.0124s0082, Bostr.0568s0354, Bostr.10040s0047, Bostr.10058s0012, Bostr.10273s0010, Bostr.10273s0097, Bostr.10273s0451, Bostr.1040s0039, Bostr.1040s0062, Bostr.11568s0007, Bostr.12302s0084, Bostr.12302s0129, Bostr.12659s0165, Bostr.13129s0117, Bostr.13129s0293, Bostr.13158s0023, Bostr.13158s0030, Bostr.13158s0191, Bostr.13158s0231, Bostr.13671s0004, Bostr.13671s0294, Bostr.13671s0320, Bostr.14419s0063,
Bostr.1460s0156, Bostr.14881s0002, Bostr.14881s0004, Bostr.15697s0026, Bostr.15697s0162, Bostr.15774s0352, Bostr.16335s0080, Bostr.17584s0007, Bostr.18473s0304, Bostr.19424s0208, Bostr.19424s0362, Bostr.19424s0363, Bostr.19424s0740, Bostr.19427s0023, Bostr.20129s0137, Bostr.20129s0159, Bostr.20129s0323, Bostr.20129s0324, Bostr.20505s0077, Bostr.2128s0107, Bostr.22252s0316, Bostr.23794s0314, Bostr.23794s0429, Bostr.23794s0436, Bostr.23794s0500,
Bostr.23794s0743, Bostr.24513s0073, Bostr.25219s0106, Bostr.25219s0184, Bostr.25219s0251, Bostr.25219s0488, Bostr.25542s0058, Bostr.25993s0056, Bostr.25993s0057, Bostr.25993s0101, Bostr.25993s0282, Bostr.25993s0510, Bostr.25993s0600, Bostr.2618s0064, Bostr.26527s0063, Bostr.26527s0139, Bostr.26527s0144, Bostr.26527s0348, Bostr.26527s0349, Bostr.26675s0005, Bostr.26675s0130, Bostr.26833s0415, Bostr.26959s0008, Bostr.27991s0034, Bostr.28625s0076,
Bostr.28625s0137, Bostr.28625s0267, Bostr.2902s0280, Bostr.2902s0293, Bostr.29223s0015, Bostr.29827s0201, Bostr.2983s0038, Bostr.30275s0274, Bostr.30275s0297, Bostr.30275s0351, Bostr.3288s0074, Bostr.4485s0013, Bostr.4824s0019, Bostr.4824s0020, Bostr.5022s0003, Bostr.5022s0063, Bostr.6758s0031, Bostr.6758s0072, Bostr.6864s0016, Bostr.6864s0103, Bostr.6864s0174, Bostr.7128s0320, Bostr.7128s0523, Bostr.7128s0692, Bostr.7200s0020,
Bostr.7867s0269, Bostr.7867s0559, Bostr.7867s1435, Bostr.7867s1447, Bostr.7867s1529, Bostr.7903s0064, Bostr.7903s0094, Bostr.8705s0013, Bostr.9600s0018
